Regulon: Tp57577_TGAC_v2_gene38691 targets
Species: Trifolium pratense
Database: PlantRegMap
Method: promoter motif matches that lie in conserved elements or pass the FunTFBS conservation filter

Targets with a functional binding site (FunTFBS) (20):
Tp57577_TGAC_v2_gene10179, Tp57577_TGAC_v2_gene10288, Tp57577_TGAC_v2_gene10296, Tp57577_TGAC_v2_gene12399, Tp57577_TGAC_v2_gene20622, Tp57577_TGAC_v2_gene24022, Tp57577_TGAC_v2_gene25085, Tp57577_TGAC_v2_gene25387, Tp57577_TGAC_v2_gene25450, Tp57577_TGAC_v2_gene26634, Tp57577_TGAC_v2_gene26650, Tp57577_TGAC_v2_gene32834, Tp57577_TGAC_v2_gene34728, Tp57577_TGAC_v2_gene35543, Tp57577_TGAC_v2_gene35619, Tp57577_TGAC_v2_gene38385, Tp57577_TGAC_v2_gene4028, Tp57577_TGAC_v2_gene4119, Tp57577_TGAC_v2_gene6435, Tp57577_TGAC_v2_gene8266

Targets with a motif in a conserved element (98):
Tp57577_TGAC_v2_gene23161, Tp57577_TGAC_v2_gene5453, Tp57577_TGAC_v2_gene37179, Tp57577_TGAC_v2_gene34640, Tp57577_TGAC_v2_gene24518, Tp57577_TGAC_v2_gene25332, Tp57577_TGAC_v2_gene1282, Tp57577_TGAC_v2_gene35915, Tp57577_TGAC_v2_gene32251, Tp57577_TGAC_v2_gene28415, Tp57577_TGAC_v2_gene39751, Tp57577_TGAC_v2_gene32667, Tp57577_TGAC_v2_gene19899, Tp57577_TGAC_v2_gene3795, Tp57577_TGAC_v2_gene27335, Tp57577_TGAC_v2_gene9465, Tp57577_TGAC_v2_gene2961, Tp57577_TGAC_v2_gene27832, Tp57577_TGAC_v2_gene21182, Tp57577_TGAC_v2_gene24368, Tp57577_TGAC_v2_gene19187, Tp57577_TGAC_v2_gene4366, Tp57577_TGAC_v2_gene21859, Tp57577_TGAC_v2_gene31615, Tp57577_TGAC_v2_gene4997,
Tp57577_TGAC_v2_gene14619, Tp57577_TGAC_v2_gene1387, Tp57577_TGAC_v2_gene2743, Tp57577_TGAC_v2_gene27331, Tp57577_TGAC_v2_gene16294, Tp57577_TGAC_v2_gene29769, Tp57577_TGAC_v2_gene37577, Tp57577_TGAC_v2_gene28963, Tp57577_TGAC_v2_gene30286, Tp57577_TGAC_v2_gene38464, Tp57577_TGAC_v2_gene27052, Tp57577_TGAC_v2_gene14145, Tp57577_TGAC_v2_gene31759, Tp57577_TGAC_v2_gene11670, Tp57577_TGAC_v2_gene23645, Tp57577_TGAC_v2_gene1087, Tp57577_TGAC_v2_gene34624, Tp57577_TGAC_v2_gene35314, Tp57577_TGAC_v2_gene25513, Tp57577_TGAC_v2_gene8380, Tp57577_TGAC_v2_gene7782, Tp57577_TGAC_v2_gene22782, Tp57577_TGAC_v2_gene19407, Tp57577_TGAC_v2_gene6461, Tp57577_TGAC_v2_gene13053,
Tp57577_TGAC_v2_gene11512, Tp57577_TGAC_v2_gene12602, Tp57577_TGAC_v2_gene26070, Tp57577_TGAC_v2_gene1155, Tp57577_TGAC_v2_gene22408, Tp57577_TGAC_v2_gene5521, Tp57577_TGAC_v2_gene26276, Tp57577_TGAC_v2_gene26417, Tp57577_TGAC_v2_gene24422, Tp57577_TGAC_v2_gene16059, Tp57577_TGAC_v2_gene9585, Tp57577_TGAC_v2_gene10061, Tp57577_TGAC_v2_gene2423, Tp57577_TGAC_v2_gene2653, Tp57577_TGAC_v2_gene11641, Tp57577_TGAC_v2_gene25913, Tp57577_TGAC_v2_gene14277, Tp57577_TGAC_v2_gene23633, Tp57577_TGAC_v2_gene8867, Tp57577_TGAC_v2_gene4344, Tp57577_TGAC_v2_gene5320, Tp57577_TGAC_v2_gene19067, Tp57577_TGAC_v2_gene27546, Tp57577_TGAC_v2_gene33580, Tp57577_TGAC_v2_gene12250,
Tp57577_TGAC_v2_gene7824, Tp57577_TGAC_v2_gene25947, Tp57577_TGAC_v2_gene12790, Tp57577_TGAC_v2_gene5190, Tp57577_TGAC_v2_gene11647, Tp57577_TGAC_v2_gene30197, Tp57577_TGAC_v2_gene18089, Tp57577_TGAC_v2_gene26948, Tp57577_TGAC_v2_gene19279, Tp57577_TGAC_v2_gene26374, Tp57577_TGAC_v2_gene38108, Tp57577_TGAC_v2_gene27073, Tp57577_TGAC_v2_gene17146, Tp57577_TGAC_v2_gene1116, Tp57577_TGAC_v2_gene26336, Tp57577_TGAC_v2_gene37540, Tp57577_TGAC_v2_gene9591, Tp57577_TGAC_v2_gene9286, Tp57577_TGAC_v2_gene8415, Tp57577_TGAC_v2_gene14732, Tp57577_TGAC_v2_gene17300, Tp57577_TGAC_v2_gene7009, Tp57577_TGAC_v2_gene38136
